Glycerolipid metabolism in unclassified Lachnoclostridium (metagenomic species pangenome msp_0559)
Subsystem of Gut microbiome atlas model msp_0559, a genome-scale metabolic model of unclassified Lachnoclostridium (metagenomic species pangenome msp_0559). It holds 11 reactions.
The model file names no subsystems; reactions are grouped by the subsystem or pathway that their identifiers have in BiGG, VMH, KEGG or MetaCyc, so a group may be only a fragment of its pathway.

- NADH + H+ + Glycerone => NAD + Glycerol in the cytosol. Glycerol:NAD+ oxidoreductase (EC 1.1.1.6), no gene assigned.
- ATP + Glycerol => ADP + Glycerol-3-phosphate in the cytosol. ATP:glycerol 3-phosphotransferase (EC 2.7.1.30), no gene assigned.
- Glycerol-3-phosphate + Acyl-CoA => CoA + 1-Acyl-sn-glycerol 3-phosphate in the cytosol. acyl-CoA:sn-glycerol-3-phosphate 1-O-acyltransferase (EC 2.3.1.15), no gene assigned.
- 1-Acyl-sn-glycerol 3-phosphate + Acyl-CoA => CoA + 1,2-diacyl-sn-glycerol 3-phosphate in the cytosol. 1-acylglycerol-3-phosphate O-acyltransferase (EC 2.3.1.51), no gene assigned.
- NADH + H+ + D-Glyceraldehyde => NAD + Glycerol in the cytosol. Glycerol:NAD+ oxidoreductase (EC 1.1.1.1, 1.1.1.2, 1.1.1.21, 1.1.1.72), no gene assigned.
- NADPH + H+ + D-Glyceraldehyde => NADP + Glycerol in the cytosol. Glycerol:NADP+ oxidoreductase (EC 1.1.1.1, 1.1.1.2, 1.1.1.21, 1.1.1.72), no gene assigned.
- Phosphatidylglycerol + Diglucosyl-diacylglycerol <=> 1,2-Diacyl-sn-glycerol + Glycerophosphoglycoglycerolipid in the cytosol. Phosphatidylglycerol:membrane-derived-oligosaccharide-D-glucose (EC 2.7.8.20), no gene assigned.
- ATP + 1,2-Diacyl-sn-glycerol => ADP + 1,2-diacyl-sn-glycerol 3-phosphate in the cytosol. ATP:1,2-diacylglycerol 3-phosphotransferase (EC 2.7.1.107), no gene assigned.
- H2O + 1,2-Diacyl-sn-glycerol => Carboxylic acid + H+ + Glyceride in the cytosol. 1,2-Diacyl-sn-glycerol acylhydrolase (EC 3.1.1.3, 3.1.1.79), no gene assigned.
- H2O + Glyceride => Carboxylic acid + H+ + Glycerol in the cytosol. Glycerol-ester acylhydrolase (EC 3.1.1.23, 3.1.1.79), no gene assigned.
- H2O + DGDG => Galactose + MGDG in the cytosol. Digalactosyl-diacylglycerol galactohydrolase (EC 3.2.1.22), no gene assigned.